Cell wall organisation > cellulose > cellulose synthase complex (CSC) > CSC components
Phyllostachys edulis, MapMan bin assignment (PLAZA 5.0)

Identifier: 21.1.1.1
Parent bin: Cell wall organisation > cellulose > cellulose synthase complex (CSC)
Child terms with annotated genes: Cell wall organisation > cellulose > cellulose synthase complex (CSC) > CSC components > cellulose synthase (CesA) (24); Cell wall organisation > cellulose > cellulose synthase complex (CSC) > CSC components > class-A endo-1,4-beta-glucanase (KOR) (5)

Cell wall organisation > cellulose > cellulose synthase complex (CSC) > CSC components > cellulose synthase (CesA) (24):
PH02Gene24826, PH02Gene13967, PH02Gene14733, PH02Gene22325, PH02Gene22327, PH02Gene34577, PH02Gene10517, PH02Gene30488, PH02Gene15083, PH02Gene36896, PH02Gene27378, PH02Gene19209, PH02Gene24930, PH02Gene49673, PH02Gene45992, PH02Gene43220, PH02Gene24001, PH02Gene35057, PH02Gene25266, PH02Gene45360, PH02Gene20766, PH02Gene08325, PH02Gene08830, PH02Gene10641

Cell wall organisation > cellulose > cellulose synthase complex (CSC) > CSC components > class-A endo-1,4-beta-glucanase (KOR) (5):
- PH02Gene06673
- PH02Gene12539
- PH02Gene19289
- PH02Gene27250
- PH02Gene50167
